# Protein biosynthesis > translation initiation > Pre-Initiation Complex (PIC) module > eIF1 PIC assembly factor activity > assembly factor (eIF1A)

Organism: Eucalyptus grandis
Source: MapMan bin assignment (PLAZA 5.0)

Genes assigned to this bin (3):
- LOC104438562 (eukaryotic translation initiation factor 1A)
- LOC104434950 (eukaryotic translation initiation factor 1A)
- Eucgr.L01307

Identifier: 17.4.1.1.2
Parent bin: Protein biosynthesis > translation initiation > Pre-Initiation Complex (PIC) module > eIF1 PIC assembly factor activity
